# Cell wall organisation > lignin > monolignol biosynthesis > Cyt-P450 hydroxylase electron supply > NADPH:cytochrome P450 reductase (ATR)

Organism: Chenopodium quinoa
Source: MapMan bin assignment (MapMan store resource 546)

Genes assigned to this bin (5):
aur62021298-ra, aur62014350-ra, aur62019093-ra, aur62043530-ra, aur62033215-ra

Identifier: 21.6.1.10.1
Parent bin: Cell wall organisation > lignin > monolignol biosynthesis > Cyt-P450 hydroxylase electron supply
